# Streptomycin biosynthesis - Paralysiella testudinis
KEGG pathway ptes00521
Organism: Paralysiella testudinis (Prokaryotes > Bacteria > Betaproteobacteria > Paralysiella)
The steps and any description are KEGG's general ones. This genome's genes are matched to them by orthology.
Class: Metabolism > Biosynthesis of other secondary metabolites

Streptomycin is an aminocyclitol-aminoglycoside antibiotic produced by Streptomyces griseus. Streptomycin consists of aminocyclitol (streptidine), 6-deoxyhexose (streptose), and N-methyl-L-glucosamine moieties, which are formed by independent biosynthetic pathways. All of the moieties are derived from D-glucose. The streptidine moiety is synthesized via myo-inositol, which is then oxidized at C-1 and transaminated to give scyllo-inosamine. After phosphorylation, the compound is transamidinated by arginine. The same procedure is repeated at the C-3 position. The streptose moiety is made from D-glucose via a dTDP-glucose pathway. The exact biosynthetic route for the N-methyl-L-glucosamine moiety is unknown, though the biosynthetic gene cluster have been proposed.

## dTDP-L-Rha biosynthesis, Glc-1P => dTDP-L-Rha (module M00793, complete in this genome)
Step 1: D-Glucose 1-phosphate => dTDP-glucose. dTTP + D-Glucose 1-phosphate <=> Diphosphate + dTDP-glucose (R02328, EC 2.7.7.24). Catalysed by glucose-1-phosphate thymidylyltransferase: rfbA (JQU52_00520).
Step 2: dTDP-glucose => dTDP-4-oxo-6-deoxy-D-glucose. dTDP-glucose <=> dTDP-4-oxo-6-deoxy-D-glucose + H2O (R06513, EC 4.2.1.46). Catalysed by dTDP-glucose 4,6-dehydratase: rfbB (JQU52_00515).
Step 3: dTDP-4-oxo-6-deoxy-D-glucose <=> dTDP-4-dehydro-beta-L-rhamnose (R06514, EC 5.1.3.13). Catalysed by dTDP-4-dehydrorhamnose 3,5-epimerase: rfbC (JQU52_00525).
Step 4: dTDP-4-dehydro-beta-L-rhamnose => dTDP-L-rhamnose. dTDP-L-rhamnose + NADP+ <=> dTDP-4-dehydro-beta-L-rhamnose + NADPH + H+ (R02777, EC 1.1.1.133). Catalysed by dTDP-4-dehydrorhamnose reductase: rfbD (JQU52_10460).

## Further reactions
D-Glucose 1-phosphate <=> D-Glucose 6-phosphate (R08639, EC 5.4.2.2). Catalysed by phosphoglucomutase: JQU52_06810.
1D-myo-Inositol 3-phosphate => myo-Inositol. 1D-myo-Inositol 3-phosphate + H2O <=> myo-Inositol + Orthophosphate (R01187, EC 3.1.3.25). Catalysed by myo-inositol-1(or 4)-monophosphatase: JQU52_04970, JQU52_10885.
D-Glucose => D-Glucose 6-phosphate. ATP + D-Glucose <=> ADP + D-Glucose 6-phosphate (R00299, EC 2.7.1.2). Catalysed by glucokinase: JQU52_06170.

## Compounds on the reference map, across all species
D-Glucose; D-Glucose 6-phosphate; D-Glucose 1-phosphate; myo-Inositol; Streptomycin; dTDP-4-dehydro-beta-L-rhamnose; 2,4,6/3,5-Pentahydroxycyclohexanone; dTDP-glucose; Streptidine 6-phosphate; Streptomycin 6-phosphate; 1-Amino-1-deoxy-scyllo-inositol; Dihydrostreptomycin 6-phosphate; 1-Amino-1-deoxy-scyllo-inositol 4-phosphate; 1-Guanidino-1-deoxy-scyllo-inositol 4-phosphate; 1D-1-Guanidino-3-amino-1,3-dideoxy-scyllo-inositol; dTDP-L-rhamnose; dTDP-L-dihydrostreptose; 1D-myo-Inositol 3-phosphate; 1-Guanidino-1-deoxy-scyllo-inositol; 1D-1-Guanidino-1-deoxy-3-dehydro-scyllo-inositol; O-(1->4)-alpha-L-Dihydrostreptosyl-streptidine 6-phosphate; NDP-N-methyl-L-glucosamine; N1-Amidinostreptamine 6-phosphate; dTDP-4-oxo-6-deoxy-D-glucose

## Modules complete in this genome
dTDP-L-Rha biosynthesis, Glc-1P => dTDP-L-Rha (M00793)

## Related pathways
Polyketide sugar unit biosynthesis
